Organism: Spirodela polyrhiza
Source: MapMan bin assignment (MapMan store resource 545)

Genes assigned to this bin (1):
- spipo3g0049300

MapMan bin: RNA biosynthesis > transcriptional regulation > transcription factor (HRT)
Identifier: 15.5.39
Parent bin: RNA biosynthesis > transcriptional regulation
